S-adenosyl-L-methionine biosynthesis in Calidifontibacter indicus

Class: Amino-acid biosynthesis. Proteins placed by automatic annotation (unreviewed entries).

Sub-pathway: S-adenosyl-L-methionine from L-methionine
Step 1 of 1: methionine adenosyltransferase (EC 2.5.1.6). Genes: metK (DFJ65_2019, A0A3D9V1J6)
  L-methionine + ATP + H2O = S-adenosyl-L-methionine + phosphate + diphosphate [RHEA:21080]
